Lipopolysaccharide biosynthesis in Arenibacter aquaticus

Class: Bacterial outer membrane biogenesis. Proteins placed by automatic annotation (unreviewed entries).

Member: 3-deoxy-8-phosphooctulonate synthase (EC 2.5.1.55). Genes: EHW67_11140 (A0A430K3B1)
  D-arabinose 5-phosphate + phosphoenolpyruvate + H2O = 3-deoxy-alpha-D-manno-2-octulosonate-8-phosphate + phosphate [RHEA:14053]
